Glycine, serine, alanine, and threonine metabolism in Loktanella litorea DSM 29433
Subsystem of EMBL GEMs Loktanella litorea DSM 29433, a genome-scale metabolic model of Loktanella litorea DSM 29433. It holds 3 reactions and 3 genes.
The model file names no subsystems; reactions are grouped by the subsystem or pathway that their identifiers have in BiGG, VMH, KEGG or MetaCyc, so a group may be only a fragment of its pathway.

reaction | equation | compartment | EC | gene rule | PMID
HSDx | L-Homoserine + NAD+ ⇌ L-Aspartate 4-semialdehyde + H+ + NADH | cytosol | 1.1.1.3 | WP_090203860.1 | -
THRA2i: L-allo-Threonine Aldolase | L-Allo-threonine → Acetaldehyde + Glycine | cytosol | 4.1.2.5 | WP_090207824.1 or WP_090209115.1 | -
THRAi: Threonine aldolase | L-Threonine → Acetaldehyde + Glycine | cytosol | 4.1.2.5 | WP_090207824.1 or WP_090209115.1 | -